One subsystem of EMBL GEMs Arenibacter algicola SMS7, a genome-scale metabolic model of Arenibacter algicola SMS7: 16 reactions and 11 genes.
The model file names no subsystems; reactions are grouped by the subsystem or pathway that their identifiers have in BiGG, VMH, KEGG or MetaCyc, so a group may be only a fragment of its pathway.

reaction | equation | compartment | EC | gene rule | PMID
Lysine oxygenase | L-Lysine + O2 -> CO2 + H+ + H2O + 5-Aminopentanamide | cytosol | 1.13.12.2 | - | -
APENTAMAH | H2O + 5-Aminopentanamide -> 5-Aminopentanoate + Ammonia | cytosol | 3.5.1.30 | WP_026811329.1 | -
5-aminopentanoate:2-oxoglutarate aminotransferase | 2-Oxoglutarate + 5-Aminopentanoate <-> L-Glutamate + 5-Oxopentanoate | cytosol | 2.6.1.48 | WP_093977590.1 | -
2 aminoadipate transaminase | L-Glutamate + 2 Oxoadipate <-> 2-Oxoglutarate + L 2 Aminoadipate | cytosol | 2.6.1.39 | - | -
Glutarate-semialdehyde:NAD+ oxidoreductase | H2O + NAD+ + 5-Oxopentanoate -> 2 H+ + NADH + Glutarate | cytosol | 1.2.1.20 | WP_026812084.1 or WP_031442229.1 or WP_093978261.1 or WP_093978867.1 | -
Glutaryl-CoA synthetase | ATP + CoA + Glutarate -> ADP + Phosphate + Glutaryl-CoA | cytosol | 6.2.1.6 | WP_031444162.1 | -
Glutaryl-CoA dehydrogenase (citosol) | FAD + H+ + Glutaryl-CoA -> Crotonoyl-CoA + CO2 + FADH2 | cytosol | 1.3.99.7 | WP_031442118.1 | -
Lysine racemase | L-Lysine <-> D-Lysine | cytosol | 5.1.1.9 | - | -
D Lysinepyruvate aminotransferase | Pyruvate + D-Lysine <-> D-Alanine + 6-Amino-2-oxohexanoate | cytosol | - | - | -
PPD2CSPp spontaneous cyclization reaction | 6-Amino-2-oxohexanoate <-> H2O + Delta1-Piperideine-2-carboxylate | cytosol | - | - | -
L PipecolateNADP 2 oxidoreductase | H+ + NADPH + Delta1-Piperideine-2-carboxylate -> NADP+ + L-Pipecolate | cytosol | 1.5.1.21 | - | -
L Pipecolateoxygen 1 6 oxidoreductase | O2 + L-Pipecolate -> H+ + Hydrogen peroxide + 2,3,4,5-Tetrahydropyridine-2-carboxylate | cytosol | 1.5.3.7 | - | -
AAPSAS | H+ + H2O + 2,3,4,5-Tetrahydropyridine-2-carboxylate <-> L 2 Aminoadipate 6 semialdehyde | cytosol | 1.2.1.31, 1.4.1.18 | - | -
L-aminoadipate-semialdehyde dehydrogenase (NADH) | H2O + NAD+ + L 2 Aminoadipate 6 semialdehyde -> 2 H+ + NADH + L 2 Aminoadipate | cytosol | 1.2.1.31 | WP_093977496.1 | -
2 Oxoadipatelipoamde 2 oxidoreductase decarboxylating and acceptor succinylating | H+ + 2 Oxoadipate + Lipoamide -> CO2 + S-Glutaryldihydrolipoamide | cytosol | 1.2.4.2 | WP_093978363.1 | -
Glutaryl CoAdihydrolipoamide S succinyltransferase | CoA + S-Glutaryldihydrolipoamide -> Dihydrolipoamide + Glutaryl-CoA | cytosol | 2.3.1.61 | WP_031442355.1 | -

Subsystem: Lysine metabolism